Organism: Blattabacterium cuenoti STAT. Proteins placed by automatic annotation (unreviewed entries).

Other members. Genes: STAT_269 (A0A224AJX9)

Pathway: purine nucleoside salvage (purine metabolism) in Blattabacterium cuenoti STAT.
